Organism: Vanilla planifolia
Source: MapMan bin assignment (PLAZA 5.0)

Genes assigned to this bin (7):
HPP92_006978, HPP92_028593, HPP92_006999, HPP92_028591, HPP92_001423, HPP92_001416, HPP92_028592

MapMan bin: Nucleotide metabolism > pyrimidines > salvage pathway > uridine/cytidine kinase (UCK)
Identifier: 6.2.2.1
Parent bin: Nucleotide metabolism > pyrimidines > salvage pathway
